Organism: Ditibartonella choladocola. Proteins placed by automatic annotation (unreviewed entries).

Member: UDP-glucose 4-epimerase (EC 5.1.3.2). Genes: BBC0122_010540 (A0A1U9MH05)
  UDP-alpha-D-glucose = UDP-alpha-D-galactose [RHEA:22168]

Pathway: galactose metabolism (carbohydrate metabolism) in Ditibartonella choladocola.
